L-threonine biosynthesis in Saliterribacillus persicus

Class: Amino-acid biosynthesis. Proteins placed by automatic annotation (unreviewed entries).

Sub-pathway: L-threonine from L-aspartate
Step 1 of 5: aspartate kinase (EC 2.7.2.4). Genes: DFR57_1123 (A0A368XC74), DFR57_10659 (A0A368XRT2)
  L-aspartate + ATP = 4-phospho-L-aspartate + ADP [RHEA:23776]
Step 2 of 5: aspartate-semialdehyde dehydrogenase (EC 1.2.1.11). Genes: asd (DFR57_10660, A0A368XRS6)
  L-aspartate 4-semialdehyde + phosphate + NADP(+) = 4-phospho-L-aspartate + NADPH + H(+) [RHEA:24284]
Step 3 of 5: homoserine dehydrogenase (EC 1.1.1.3). Genes: DFR57_10844 (A0A368XIV3)
  L-homoserine + NADP(+) = L-aspartate 4-semialdehyde + NADPH + H(+) [RHEA:15761]
Step 4 of 5: homoserine kinase (EC 2.7.1.39). Genes: thrB (DFR57_10842, A0A368XIE1)
  L-homoserine + ATP = O-phospho-L-homoserine + ADP + H(+) [RHEA:13985]
Step 5 of 5: threonine synthase (EC 4.2.3.1). Genes: DFR57_10843 (A0A368XKD2)
  O-phospho-L-homoserine + H2O = L-threonine + phosphate [RHEA:10840]
